Organism: Cucumis sativus L.
Source: MapMan bin assignment (PLAZA 5.0)

SUN-WIP complex (2):
CsaV3_3G003800, CsaV3_6G004570

Myosin-SUN-WIP adaptor (2):
CsaV3_5G018810, CsaV3_4G009900

MapMan bin: Cytoskeleton organisation > nuclear dynamics > nuclear movement
Identifier: 20.4.2
Parent bin: Cytoskeleton organisation > nuclear dynamics
Child terms with annotated genes: Cytoskeleton organisation > nuclear dynamics > nuclear movement > SUN-WIP cytoskeleton-nucleoskeleton-linker complex (2); Cytoskeleton organisation > nuclear dynamics > nuclear movement > myosin-SUN-WIP adaptor (WIT) (2)
